Gluconeogenesis in Pantoea coffeiphila

Class: Carbohydrate biosynthesis. Proteins placed by automatic annotation (unreviewed entries).

Member: pyruvate, water dikinase (EC 2.7.9.2). Genes: CQW29_22510 (A0A2S9I643)
  pyruvate + ATP + H2O = phosphoenolpyruvate + AMP + phosphate + 2 H(+) [RHEA:11364]
Member: glucose-6-phosphate isomerase (EC 5.3.1.9). Genes: pgi (CQW29_27000, A0A2S9I3I2)
  alpha-D-glucose 6-phosphate = beta-D-fructose 6-phosphate [RHEA:11816]
Member: triose-phosphate isomerase (EC 5.3.1.1). Genes: tpiA (CQW29_19870, A0A2S9I7J1)
  D-glyceraldehyde 3-phosphate = dihydroxyacetone phosphate [RHEA:18585]
Member: phosphoenolpyruvate carboxykinase (ATP) (EC 4.1.1.49). Genes: pckA (CQW29_17655, A0A2S9I8J8), pckA (CQW29_10565, A0A2S9ICC7)
  oxaloacetate + ATP = phosphoenolpyruvate + ADP + CO2 [RHEA:18617]
